Biotin metabolism - Shewanella algae
KEGG pathway salg00780
Organism: Shewanella algae (Prokaryotes > Bacteria > other Gammaproteobacteria > Shewanella)
Genes are placed on KEGG's reference pathway by orthology. The organism may not use every step.
Only part of this genome's gene assignments is listed here.
Class: Metabolism > Metabolism of cofactors and vitamins

[Pimeloyl-ACP biosynthesis, BioC-BioH pathway, malonyl-ACP => pimeloyl-ACP (module M00572, partly present)]
1) Malonyl-[acyl-carrier protein] => Malonyl-[acp] methyl ester. Reaction R09543.
2) Malonyl-[acp] methyl ester => 3-Ketoglutaryl-[acp] methyl ester. Malonyl-[acp] methyl ester + Malonyl-[acyl-carrier protein] <=> 3-Ketoglutaryl-[acp] methyl ester + CO2 + Acyl-carrier protein (R10115, EC 2.3.1.179, 2.3.1.41). Catalysed by 3-oxoacyl-[acyl-carrier-protein] synthase I: BS332_05700, BS332_16065; 3-oxoacyl-[acyl-carrier-protein] synthase II: BS332_05715, BS332_16910.
3) 3-Ketoglutaryl-[acp] methyl ester => 3-Hydroxyglutaryl-[acp] methyl ester. 3-Ketoglutaryl-[acp] methyl ester + NADPH + H+ <=> 3-Hydroxyglutaryl-[acp] methyl ester + NADP+ (R10116, EC 1.1.1.100). Catalysed by 3-oxoacyl-[acyl-carrier protein] reductase: BS332_05710, BS332_14235, fabG (BS332_15120), fabG (BS332_16900).
4) 3-Hydroxyglutaryl-[acp] methyl ester => Enoylglutaryl-[acp] methyl ester. 3-Hydroxyglutaryl-[acp] methyl ester <=> Enoylglutaryl-[acp] methyl ester + H2O (R10117, EC 4.2.1.59). Catalysed by 3-hydroxyacyl-[acyl-carrier-protein] dehydratase: BS332_00560.
5) Enoylglutaryl-[acp] methyl ester => Glutaryl-[acp] methyl ester. Reaction R10118.
6) Glutaryl-[acp] methyl ester => 3-Ketopimeloyl-[acp] methyl ester. Glutaryl-[acp] methyl ester + Malonyl-[acyl-carrier protein] <=> 3-Ketopimeloyl-[acp] methyl ester + CO2 + Acyl-carrier protein (R10119, EC 2.3.1.179, 2.3.1.41). Catalysed by 3-oxoacyl-[acyl-carrier-protein] synthase I: BS332_05700, BS332_16065; 3-oxoacyl-[acyl-carrier-protein] synthase II: BS332_05715, BS332_16910.
7) 3-Ketopimeloyl-[acp] methyl ester => 3-Hydroxypimeloyl-[acp] methyl ester. 3-Ketopimeloyl-[acp] methyl ester + NADPH + H+ <=> 3-Hydroxypimeloyl-[acp] methyl ester + NADP+ (R10120, EC 1.1.1.100). Catalysed by 3-oxoacyl-[acyl-carrier protein] reductase: BS332_05710, BS332_14235, fabG.
8) 3-Hydroxypimeloyl-[acp] methyl ester => Enoylpimeloyl-[acp] methyl ester. 3-Hydroxypimeloyl-[acp] methyl ester <=> Enoylpimeloyl-[acp] methyl ester + H2O (R10121, EC 4.2.1.59). Catalysed by 3-hydroxyacyl-[acyl-carrier-protein] dehydratase: BS332_00560.
9) Enoylpimeloyl-[acp] methyl ester => Pimeloyl-[acyl-carrier protein] methyl ester. Reaction R10122.
10) Pimeloyl-[acyl-carrier protein] methyl ester => Pimeloyl-[acyl-carrier protein]. Reaction R09725.

[Further reactions]
- 8-Amino-7-oxononanoate => 7,8-Diaminononanoate. S-Adenosyl-L-methionine + 8-Amino-7-oxononanoate <=> S-Adenosyl-4-methylthio-2-oxobutanoate + 7,8-Diaminononanoate (R03231, EC 2.6.1.62). Catalysed by adenosylmethionine---8-amino-7-oxononanoate aminotransferase: BS332_20865.
